# Lactobacillus delbrueckii subsp. bulgaricus 1371

Carbohydrate-active enzymes of this genome, by CAZy family (locus or protein name [GenBank protein]).
Taxonomy ID: 1585
Lineage: cellular organisms; Bacteria; Bacillati; Bacillota; Bacilli; Lactobacillales; Lactobacillaceae; Lactobacillus; Lactobacillus delbrueckii
Glycoside Hydrolases (GH) in 8 proteins; GlycosylTransferases (GT) in 29 proteins; Carbohydrate Esterases (CE) in 1 proteins; Carbohydrate-Binding Modules (CBM) in 3 proteins

GH13 (2): ACIA4P_06200 (fragment) [XJZ44464.1]; ACIA4P_06195 (fragment) [XJZ44463.1]
GH25 (2): ACIA4P_00185 [XJZ44968.1]; ACIA4P_05575 [XJZ44348.1]
GH31+CBM32 (1): ACIA4P_01310 [XJZ45162.1]
GH73 (2): ACIA4P_04655 [XJZ44194.1]; ACIA4P_01175 [XJZ45136.1]
GHnc (1): ACIA4P_06610 [XJZ44526.1]
GT2 (6): ACIA4P_08870 [XJZ44907.1]; ACIA4P_01385 [XJZ45174.1]; ACIA4P_05780 [XJZ44384.1]; ACIA4P_02820 [XJZ45432.1]; ACIA4P_08860 [XJZ44906.1]; ACIA4P_07775 [XJZ44731.1]
GT4 (9): ACIA4P_04185 [XJZ45682.1]; ACIA4P_07595 [XJZ44704.1]; ACIA4P_04175 (fragment) [XJZ45681.1]; ACIA4P_04600 [XJZ44185.1]; ACIA4P_04190 [XJZ45683.1]; ACIA4P_04180 (fragment) [XJZ45762.1]; ACIA4P_05785 [XJZ44385.1]; ACIA4P_04170 [XJZ45680.1]; ACIA4P_07590 [XJZ44703.1]
GT8 (2): ACIA4P_07365 [XJZ44662.1]; ACIA4P_06720 [XJZ44544.1]
GT14 (1): ACIA4P_05760 (fragment) [XJZ44380.1]
GT26 (1): ACIA4P_04595 [XJZ44184.1]
GT28 (1): ACIA4P_02325 (MurG) [XJZ45344.1]
GT32 (1): ACIA4P_04605 [XJZ44186.1]
GT51 (2): ACIA4P_05315 [XJZ44304.1]; ACIA4P_05025 [XJZ44257.1]
GT111 (1): ACIA4P_05770 [XJZ44382.1]
GT113 (1): ACIA4P_05790 [XJZ44386.1]
GT119 (2): ACIA4P_02210 [XJZ45322.1]; ACIA4P_02450 [XJZ45369.1]
GT127 (1): ACIA4P_05810 [XJZ44390.1]
GTnc (1): ACIA4P_08855 [XJZ44905.1]
CE9 (1): ACIA4P_01305 (NagA) [XJZ45161.1]
CBM50 (1): ACIA4P_04325 [XJZ45706.1]
CBM50+CBM50 (1): ACIA4P_01450 [XJZ45187.1]